Carbohydrate metabolism > starch metabolism > degradation > sugar translocation
Salvia bowleyana, MapMan bin assignment (PLAZA 5.0)

Identifier: 3.2.3.4
Parent bin: Carbohydrate metabolism > starch metabolism > degradation
Child terms with annotated genes: Carbohydrate metabolism > starch metabolism > degradation > sugar translocation > maltose transporter (MEX) (2); Carbohydrate metabolism > starch metabolism > degradation > sugar translocation > glucose transporter (GlcT) (2)

Carbohydrate metabolism > starch metabolism > degradation > sugar translocation > maltose transporter (MEX) (2):
SalBow7G2700, SalBow6G3313

Carbohydrate metabolism > starch metabolism > degradation > sugar translocation > glucose transporter (GlcT) (2):
SalBow3G4312, SalBow5G2888
